Organism: Bos taurus

Ligands in cell-cell communication lists:
- EDN1 (Endothelin-1): listed by ConnectomeDB2025; inferred from the human pair; PMID 10770212, 7647976, 9082970
- EDN2 (Endothelin-2): listed by ConnectomeDB2025; inferred from the human pair; PMID 9082970
- EDN3: listed by ConnectomeDB2025; inferred from the human pair; PMID 11982704

Receptor: EDNRA
Protein name: Endothelin-1 receptor